Organism: Arabidopsis thaliana
Source: PlantRegMap
Method: promoter scan with the factor's binding motif, no further support

Genes with the motif in their promoter (1263):
AT1G55630, AT3G18530, NFU2, EMB2421, FER3, AT2G40450, AT2G04340, AT1G24822, AT1G78840, AT2G40020, AT1G15175, AT4G11800, AT3G01142, AT1G76965, AT2G20635, PRT1, MKK10, PAB4, AT3G44770, AT4G24840, AT5G52070, BPM4, CIPK4, AT1G21960, AT3G14160,
AT1G50000, HAOX2, AT1G19460, AT1G35617, AT1G61850, AT1G58220, OS9, AT5G25420, CHX25, AT5G50650, AT2G28960, AT2G40480, PUB39, AT5G35290, AT2G24780, LBD1, AT3G48810, AT4G05490, AT5G53010, AT2G37730, AT5G41690, AT5G14150, AT3G18350, AT2G42920, AT5G65609,
AT2G43460, AT1G05350, AT1G52550, HDG10, AT3G54750, AT1G34150, PAC, AT4G18300, AT5G02450, AT1G65070, AT5G27330, HPL1, AT5G22700, AT2G44410, AT5G27410, TTN5, AT3G42150, ATKRS-1, PRA1.E, AT5G48200, PQL3, AGP17, AT5G57565, AT3G28430, AT3G11591,
AT5G08420, EXPA7, AT5G56810, GSL1, AT5G41590, EDA11, AT2G20250, AT4G12005, PLA-I{beta]2, AT1G02620, AT4G25710, AT3G11390, WRKY19, SDR5, AT1G32660, AT2G06000, AT2G05752, AT2G35795, AT5G42440, AT5G58610, TY1, FD3, RABA2c, AT2G30820, AAC2,
AT2G35970, SIRB, AT1G23600, AT1G09520, AT3G16750, AT2G25320, COPT3, RPS15AD, CDT1, AT1G26470, AT3G32200, AT5G66080, ASHH1, TIF3B1, LINC3, AT5G27460, RHC2A, AT3G44950, AT3G46080, AT4G25719, AT5G28400, AT5G06330, AT5G60590, AT1G01250, CYP98A9,
AT3G48620, NIG1, AT4G11393, AT3G50250, EMB2770, AtSPO22, AT1G22080, AT4G17910, KEA4, AT3G17720, AT1G30925, DL1E, NMT1, SDN1, AT3G24506, AT5G13590, AT3G50140, OTP43, AT1G11710, LpxD2, CINV1, AT5G64400, AT1G68280, AT1G48580, AT5G38500,
GLN1.3, AT3G13030, LST8-1, GH9B18, AT2G40820, PFC1, CYP71A19, AT5G48040, AT1G47940, AT4G02750, AT3G59640, AT1G55365, AT1G31150, AT2G19060, AT5G11430, ARC3, RH1, AT5G04050, AT3G24070, AT1G05930, AT3G60270, YCF37, EX2, ATMRK1, AT5G16980,
NAC077, GFA2, AT1G67160, AT4G10800, AT1G51310, LRX3, AT4G01040, AT5G65615, CKS, SIEL, MSRA5, AT3G26922, OXP1, AT1G77340, AT4G19980, RAD5, AT5G61490, AT3G01513, AT4G34910, AT5G07890, AT3G42310, GAF1, AT3G49796, AT5G16375, AT3G02590,
GOA, AT1G25300, AT1G48750, DOF4.5, TBL1, AT1G79780, AT1G02710, BARD1, RPL23AA, AT1G79220, AT2G29830, AT3G61340, AT4G19970, AT2G02061, MYB87, AT4G30760, AT5G64180, AT1G03940, OTLD1, AT1G21528, AT1G78915, AT5G65575, AT1G48200, WYR, NDPK2,
HTB11, HEB1, AT4G15730, MAP18, TRXF2, VPS20.2, AT2G28050, AT5G01670, WTF9, GSTF10, AT1G60505, AT4G39600, TLP6, AT5G44760, AT3G44830, AT2G07521, CPNIFS, AT1G16630, AT2G43760, AT1G25180, AT4G39590, AT4G36000, AT2G44700, AT1G03910, KIWI,
CXE13, AT5G15175, AT1G50350, KAO2, AT1G48730, AT5G19025, AT4G12510, AT1G23890, AT2G32179, AT2G23348, AT1G18540, FRI, AT1G15530, AT2G46420, AT4G19730, RAD23C, AT2G44195, LPLAT1, MIR777, BLOS1, AT1G79075, AT1G17850, AT2G11626, AT2G01050, AT1G55390,
AT4G23330, AT5G04800, AT5G40670, AT-HSFA7B, AT3G53270, AT4G38490, AT1G34300, ATSIK, AT3G12835, SDN2, AT5G09390, AT1G61700, AT5G18740, AT1G72130, AT1G04930, AtLEA4-1, RCY1, AT1G33840, AT1G12230, AT1G43310, NMNAT, AT4G36550, AT1G76728, AT1G25025, AT2G42720,
MGT4, RIBA2, RBP45B, AT3G52670, AT2G21780, AGP16, AT2G12190, AT4G26730, AT3G17845, AT5G66540, SDN3, AT4G31760, NRAMP2, HO4, AT2G25697, CSTF64, AT2G42650, AT3G04854, AT3G55590, AT2G45940, AT1G43860, AT3G28193, AT1G71490, AT4G14170, AT3G08505,
CID8, ETP1, AT1G63350, AT5G16740, AT1G71370, AT1G23970, AT3G44240, AT4G22400, AT4G02725, AT3G18230, AT5G04790, MLO7, AT3G44980, AT2G46300, AT1G13910, AT3G24216, AT5G50780, AT4G29415, Cand6, AT3G51265, AT5G45490, CER9, AT5G11230, HEMC, AT5G57567,
HDA08, AT2G42485, YLS8, SEF, AT2G17970, FOP1, AT4G00300, AT1G30475, AT5G28320, AT1G60525, WTF1, AT4G10630, AT5G52380, PAKRP1, AT1G20420, AMT1;4, AT5G28750, AT1G23950, HIS1-3, AT5G32450, AT3G11325, AT3G24190, PUM14, RPT5B, AT5G25550,
ELC, AT1G19470, AT1G72810, FU, AT5G50550, AT5G22730, WAG1, PRMT1A, AT5G05120, AT2G46230, AT5G38520, AT4G21240, AT5G63085, AT3G29036, AT1G44770, AT2G04390, AT1G78400, AT4G37432, GEM, AT3G62360, AT4G18920, AT4G01328, AT1G12650, AT5G38190, PPAN,
AT2G42450, AT3G01930, AT5G18330, AT4G04957, CSLE1, AT1G52110, AT3G25577, LpxC1, AT2G39530, AT5G27730, AT3G23750, AT5G38990, AT1G73875, AT3G28899, MEE50, AT2G17360, AGL26, AT3G11470, NF-YC6, AT3G01705, ALMT9, AT3G14700, AT1G68300, AT3G02650, MYB3R-5,
TBL42, AT4G21300, emb2204, MEE15, NF-YB13, emb1513, AT3G61260, AT1G15790, AT1G53780, AT2G21120, HON4, AT3G09890, AT2G13463, EMB2217, AT1G09110, AT1G21000, AT1G33710, AT5G39020, AT4G30100, AT1G22882, AT2G43990, DRM2, AT5G61180, emb1187, AT5G25990,
AT5G63080, BSK9, FLA13, CNGC16, SOS4, AT3G05130, AT3G09750, AT1G55030, AT5G23535, AtPOT1b, AT1G24996, AT1G38950, AT1G01870, AT5G34830, AT4G32350, AT1G50380, FBA4, AT3G10113, AT1G80720, AT3G02710, GDPD5, PLL1, CRF6, AT1G29320, AT1G16570,
AT5G11760, AT2G27480, MEE69, HMGB5, AT1G23465, AT2G18780, AT5G42635, AT1G11370, AT5G09443, ty2, ABCG31, AT5G12190, PP2-A7, ABCG43, AT2G48130, AT5G18800, AT1G01453, AT1G24360, PDE320, ORC2, XRCC2, AT3G45030, G6PD5, MAP1D, SYN1,
NRAMP1, AT3G11120, ABCG42, AT1G32010, AT4G26385, PHB2, MED6, Cpn60beta2, AT3G22345, AT5G63440, AT4G09810, AT4G29120, GEX2, AT5G41265, AT1G67170, FRA1, AT5G63480, AT4G38940, AT1G14940, FdC2, AT2G41980, CSDP1, AT3G23420, AT3G29636, AT5G04885,
AT3G61105, LLG1, RHL2, AT2G07835, AT5G22870, AT3G44070, CRK24, CDKD1;3, AT4G01593, PMD2, AT1G25682, AT5G09540, AT5G62330, AT3G13280, GRP23, NHX6, AT4G28440, AT3G17740, AT3G60960, AT1G55380, AT4G28005, AT3G15351, AT4G03620, APR2, ARV1,
AT1G32420, AT4G10750, VIM1, AER, AT4G26040, AT4G07786, AT4G34090, AT5G57345, AT1G62181, CDF1, AT5G06590, AT1G01940, MIR823, RAB1C, AT5G26840, AT3G06570, AT1G03140, AT2G37470, AT3G47380, AT5G10625, AT4G23500, SRS, AT4G19380, RHA1B, ABCG32,
AT2G44640, PIA1, AT4G31980, FLA8, AT3G57440, AT5G35300, AT1G27880, AT5G49900, NAC004, AT1G24735, AT5G49435, AT1G63360, MTA, AT1G27090, AT2G24513, AT1G55090, AT4G16550, NIC2, AT2G46290, AT1G05925, HSFA7A, LGT9, AT5G60730, AT1G25097, PLAT3,
AT5G65490, AT3G52960, AT1G01930, CPK30, NIG, AT5G41614, AT3G13190, TRFL5, LSF1, AT5G49152, AT2G18917, AFP2, RLP50, AT4G00990, EDA4, AT3G26147, AT5G58490, CIPK9, AT4G05460, BAG6, AT1G09483, SPL10, AT1G56130, AT1G19260, MEE48,
PMT2, AT2G32130, AT1G77540, AT2G29800, AT2G36770, AT4G22760, AT3G06470, AT5G54560, AT5G05657, AT3G21295, MIR845a, AT2G14247, MIR404, AT1G27470, NRPA2, EMP1, AT4G10596, AT3G60320, AT4G27790, SEC5A, EIF3E, KMS2, LBD11, AT5G27650, AT2G16340,
AT5G28262, HA5, AT5G60080, AT4G18860, AT5G64170, SUC5, AT1G33860, RPS6, AT1G12020, UMAMIT38, PHT3;2, AT3G50190, AT5G16590, LYK5, AT4G25386, AT1G70581, AT1G78280, AT5G45200, AT5G44290, AT2G05760, AT3G13882, AT4G11870, AT2G36570, 3BETAHSD/D1, AT3G26870,
AT1G49832, AT2G46190, SBT3.5, AT4G27050, RUS4, AT4G12950, SIR, AT1G73710, AT5G54000, AT3G25430, AT1G63400, AT2G43690, MED9, BNS, AT4G22592, AT1G12130, AT3G62710, AT5G42092, NHL8, AT5G66120, AT5G45790, AT1G77122, AT1G23037, AT1G77370, AT1G80570,
AT3G29765, AT3G18190, NAC064, AT1G62422, AT5G43680, AT3G32930, AT5G32613, TBL30, AT1G23680, DER2.1, AACT1, AT3G60980, AT5G14280, REN1, SWAP70, AT2G20470, AT3G45740, AT2G19920, NOF1, AT1G17520, UDG4, AT1G29355, AT5G49040, CW7, AT5G43245,
AT1G36745, AT1G37000, EMB3147, AT3G25805, AT1G34110, DEG15, NAGS2, AT2G16019, RPL24, maMYB, AT1G32290, AT4G01023, AT1G12180, AT3G14670, AT1G71290, AT3G51180, AT1G07820, AT1G23850, AT5G03350, PGP10, EIP9, AT1G19660, AT4G28180, AT2G32000, AT3G01380,
CIPK7, AT2G01554, AT3G50540, AT5G60010, POR C, GIK, AT1G05280, AT1G18680, GSL05, AT5G67245, AT2G29860, AT3G56840, RBL, NTMC2T5.1, AT3G55780, THO5, SD3, PAP23, emb1427, AT3G10440, CXIP1, MAA3, UGT71C3, AT2G04790, AAP8,
AT1G80470, AT1G24851, AT5G54030, MEF8, IPK2BETA, AT5G06490, TOC64-V, AUG2, FIS1B, PPR40, GDAP1, DPMS3, DES1, AT5G63370, MAPKKK17, AT2G36895, AT2G25430, GATL2, REV3, AT1G64583, AT4G10740, AT1G62780, AT2G44660, AT1G65080, AT3G13180,
AT2G07363, AT1G43580, AT1G47530, AT2G42480, AT2G32160, ATZW10, AT3G14740, AT1G68200, AT1G25112, AT3G19920, AT4G09430, AUR3, U6-29, AT3G48237, AT2G01422, AT1G07990, AT4G19270, AT3G13500, AT2G02440, PGSIP1, AT1G71280, AT5G17847, AT5G18260, AT1G78265, AT5G09380,
AT3G15111, WAKL5, AT2G41650, AT3G44430, AT5G40660, AT3G27329, AT2G41190, INDH, AT5G65610, AT5G36780, AT4G01200, CRT1, TUA2, AT1G20410, EXPA9, EXP3, AT5G27470, PIPK11, AT1G15125, AT1G77350, NRPB5, AT1G32030, APPR6, AT1G79210, AT1G48950,
AT2G44770, RLP55, AT1G02020, AT3G47830, NRAMP6, AT1G15045, AT4G19240, ATL63, AT4G12917, AT2G44820, AT5G64710, AT4G19940, AT5G26180, AT1G35900, AT4G18580, ARI10, RPL9, AT4G12010, AT5G25400, ERF10, AT2G10020, AT2G26810, AT4G38225, AT1G80550, AT3G44006,
AT3G60300, BRCA2(IV), AT3G27770, AT3G14060, ARP6, IQD27, NF-YC7, AT3G18570, AT3G45525, AT5G65120, AGL62, AT3G22440, RRP4, CYP94B3, THY-2, NRT2.5, MLO9, AT3G28310, AT5G28310, AT2G19050, AT2G16190, AT1G65870, AT1G74456, AT3G57460, UCNL,
ACR11, AT1G50740, AT3G18620, AT3G15356, AT1G53080, AT4G24070, AT4G07932, AT5G18790, AT1G75370, AT5G58370, AT1G34315, AGD15, LBD4, AT5G44710, AT3G21000, RLP16, AT1G54310, GA3OX4, FDM3, AT3G16760, AT1G51380, HY5, AT1G27008, CLE16, UBC32,
AT3G32920, SUC9, XDH2, SINAT2, AT1G28760, AT5G46030, AT5G24593, AT5G06350, AT3G03980, CIPK17, PERK6, AT5G48980, EYE, ENODL18, AT1G28940, LCV3, AT2G14700, AT4G01330, AT1G55000, AT1G77200, AT1G27420, AT2G34270, AT3G04850, AT2G31920, AT3G02630,
AT5G65880, AT2G47115, SELT, AT2G10921, PGSIP2, AT1G17150, AT2G42395, AT2G37680, AT2G44578, AT2G33840, PLDBETA2, AT1G73750, AT5G47930, PUM13, AT5G14990, AT5G04047, ZCW7, PPT1, AT5G09560, EMB2247, AT5G27400, ADR1-L1, AT5G36690, PYL7, AT3G23850,
AT1G51370, ACA11, AT1G51210, AT2G06555, PDLP3, AT5G05420, AT1G63300, XPO1B, AT4G36600, GAT1_2.1, AT1G10000, AT3G19440, AT5G35890, AT2G21680, AT5G48710, AT2G16020, AT1G47497, AT2G19680, AT4G16915, AT4G26390, AT3G28320, AT1G63810, AT5G26731, AT1G73320, AT5G55640,
AT4G15955, PDV2, AT2G11773, AT2G22060, AT5G17000, AT1G21327, AT4G19580, AT1G74390, REV7, PRA1.G1, SPHK2, AT3G46070, IMD1, AT1G48210, AT1G32650, AT3G49645, AT4G02489, ARI12, AT3G13275, AT4G14820, AT2G35075, AT3G62200, AT5G57830, DBR1, AT1G03103,
AT3G13175, SPL2, AT3G30770, EULS3, ARI9, AT5G14030, AT1G36078, AT4G18590, AT5G58000, ATS, SNX2b, PTB1, SIGF, VDAC4, AT1G11630, AT1G27480, AT3G62370, FPA, AT1G24290, AT4G35295, AT1G06002, STN8, HAG1, AT4G29410, CaS,
GLP5, AT4G30750, TOP3A, FLA15, AT2G39415, AT1G78750, AT3G59340, AT1G61920, AT3G19740, AT5G01280, AT4G33355, DIM1A, AT1G51172, AT2G11623, AT4G39753, KCS4, AT3G10986, AT4G29700, AT3G30456, AT4G24830, HDA15, AT1G67300, AT3G51270, AT5G59070, AT1G19620,
AT2G13440, AT1G55535, AT2G18770, AT2G10920, TGH, AT1G59885, AT2G28480, Mik, AT5G35631, NAC069, AT4G16900, AT4G20030, CPK34, AT2G40095, AT4G19865, NRPB8B, AT4G14548, AT3G01980, AT3G02080, AT3G23940, AT1G07840, PARG2, AT1G28307, AT3G15010, AT5G05910,
AT2G26790, AT2G01310, AT1G07830, HTR11, AT2G19280, MTHFR1, AT2G37690, AT5G01910, AT5G42570, AT5G03100, SMO1-2, AT2G46910, AT1G24388, FRS5, AT2G45930, HAM2, JAZ8, AT1G01100, AT2G25520, AT3G43340, AT1G51580, AT3G21330, CYP71B21, AT3G15251, AT3G43583,
AT5G55680, DRT100, AT2G31981, AT5G35640, PP2-B8, AT2G22030, AT2G29780, AT5G59060, AT1G36150, FLOT1, AT1G76960, RPS10B, AT3G06970, AT4G16855, RMA3, YLMG2, AT3G26920, AT4G11355, NMD3, AT1G73560, AT1G45015, AT3G15780, AT5G15220, TDP1, DOF4.3,
AT3G32896, AT3G27865, ATRPAC42, UGT71B6, AT5G55135, AT5G03030, AT1G49610, AT1G60545, J20, AT5G48530, NDF5, AT1G74400, GSTU13, AT3G47630, AT5G54550, AT1G54930, AT4G17565, EMB1923, AT3G48940, ATXR2, AT5G41270, AT4G37190, AT2G29810, PRD1, AT2G45290,
AT5G14011, AT2G15042, SKIP4, AT1G16220, AT3G52748, AT4G00005, LpxC4, AT5G53910, c-NAD-MDH1, AT3G42130, AT4G16560, INO80, AT3G30769, AT3G12390, AT4G21820, AT1G26558, AT3G13440, AT1G79540, AT3G32905, AT1G63390, AT4G06583, AT1G36070, AT3G24516, AT5G18920, AT3G28810,
AT5G02950, VAMP726, LARP1b, AT5G62950, PD1, AT3G01630, VCR, AT1G55625, CYP89A6, AT3G42630, AT4G17483, FES1, MIR156h, AT1G20490, AT5G18040, AT1G55675, AAE5, AT2G44860, MTP11, AT3G24068, AT4G40065, AT4G09660, ABCE1, ATK1, AT5G46160,
GS1, MEE16, AT1G21320, AT3G13277, TAFII21, AT5G23700, TIM44-1, RAN3, AT1G44990, AT5G28560, AT3G25660, AT3G48800, AT4G10060, AT5G02430, AT5G65340, AT4G24330, NDB2, AT3G12385, AT1G65907, AT2G29590, AT5G52530, MEE12, RPA1A, AT2G33180, AT3G18150,
AT1G27520, UCC3, AT2G03320, TPPG, AT1G16210, AT1G61690, AT4G39060, AT4G04925, AT3G60490, AT1G76954, AT3G23970, TTG1, AT1G03070

Regulon: ERF6 targets
Transcription factor gene: AT4G17490
Family: ERF
Product: ethylene responsive element binding factor 6
